Osmoregulated periplasmic glucan (OPG) biosynthesis in Methylorubrum salsuginis

Class: Glycan metabolism. Proteins placed by automatic annotation (unreviewed entries).

Other members. Genes: SAMN04488125_106134 (A0A1I4DT02), SAMN04488125_11328 (A0A1I4GV80), SAMN04488125_12168 (A0A1I4JV54)
